Gut microbiome atlas model msp_0675: Sphingolipid metabolism
Organism: Sutterella sp. CAG:521 (metagenomic species pangenome msp_0675)
3 reactions.
The model file names no subsystems; reactions are grouped by the subsystem or pathway that their identifiers have in BiGG, VMH, KEGG or MetaCyc, so a group may be only a fragment of its pathway.

1. beta-D-Galactosyl-1,4-beta-D-glucosylceramide galactohydrolase, EC 3.2.1.23
   H2O + LacCer -> beta D-Galactose + Glucocerebroside  (cytosol)

2. beta-D-Galactosyl-1,4-beta-D-glucosylceramide galactohydrolase, EC 3.2.1.23
   H2O + LacCer -> Galactose + Glucocerebroside  (cytosol)

3. Digalactosylceramide galactohydrolase, EC 3.2.1.22
   H2O + Digalactosylceramide -> Galactose + Cerebroside  (cytosol)